Organism: Candidatus Endolissoclinum faulkneri L5. Proteins placed by automatic annotation (unreviewed entries).

Sub-pathway: (S)-tetrahydrodipicolinate from L-aspartate
Step 1 of 4: aspartate kinase (EC 2.7.2.4). Genes: P856_83 (V9TR13)
  L-aspartate + ATP = 4-phospho-L-aspartate + ADP [RHEA:23776]
Step 2 of 4: aspartate-semialdehyde dehydrogenase (EC 1.2.1.11). Genes: asd (P856_40, V9TVE7)
  L-aspartate 4-semialdehyde + phosphate + NADP(+) = 4-phospho-L-aspartate + NADPH + H(+) [RHEA:24284]
Step 3 of 4: 4-hydroxy-tetrahydrodipicolinate synthase (EC 4.3.3.7). Genes: dapA (P856_325, V9TW48)
  L-aspartate 4-semialdehyde + pyruvate = (2S,4S)-4-hydroxy-2,3,4,5-tetrahydrodipicolinate + H2O + H(+) [RHEA:34171]
Step 4 of 4: 4-hydroxy-tetrahydrodipicolinate reductase (EC 1.17.1.8). Genes: dapB (P856_252, V9TSB5)
  (S)-2,3,4,5-tetrahydrodipicolinate + NADP(+) + H2O = (2S,4S)-4-hydroxy-2,3,4,5-tetrahydrodipicolinate + NADPH + H(+) [RHEA:35331]
  (S)-2,3,4,5-tetrahydrodipicolinate + NAD(+) + H2O = (2S,4S)-4-hydroxy-2,3,4,5-tetrahydrodipicolinate + NADH + H(+) [RHEA:35323]

Sub-pathway: LL-2,6-diaminopimelate from (S)-tetrahydrodipicolinate (succinylase route)
Step 1 of 3: 2,3,4,5-tetrahydropyridine-2,6-dicarboxylate N-succinyltransferase (EC 2.3.1.117). Genes: dapD (P856_531, V9TUC3)
  (S)-2,3,4,5-tetrahydrodipicolinate + succinyl-CoA + H2O = (S)-2-succinylamino-6-oxoheptanedioate + CoA [RHEA:17325]
Step 3 of 3: succinyl-diaminopimelate desuccinylase (EC 3.5.1.18). Genes: dapE (P856_532, V9TVM9)
  N-succinyl-(2S,6S)-2,6-diaminopimelate + H2O = (2S,6S)-2,6-diaminopimelate + succinate [RHEA:22608]

Sub-pathway: DL-2,6-diaminopimelate from LL-2,6-diaminopimelate
Step 1 of 1: diaminopimelate epimerase (EC 5.1.1.7). Genes: dapF (P856_218, V9TRC1)
  (2S,6S)-2,6-diaminopimelate = meso-2,6-diaminopimelate [RHEA:15393]

Sub-pathway: L-lysine from DL-2,6-diaminopimelate
Step 1 of 1: diaminopimelate decarboxylase (EC 4.1.1.20). Genes: lysA (P856_6, V9TU98)
  meso-2,6-diaminopimelate + H(+) = L-lysine + CO2 [RHEA:15101]

Pathway: L-lysine biosynthesis via DAP pathway (amino-acid biosynthesis) in Candidatus Endolissoclinum faulkneri L5.
